Organism: Brassica rapa
Source: PlantRegMap (part 5 of 10)

Genes with the motif in their promoter, continued:
LOC103874522, LOC103832400, LOC103854335, LOC103871673, LOC103828154, LOC103838600, LOC103848250, LOC103870115, LOC103874577, LOC103866449, LOC103846439, LOC103833946, LOC103859783, LOC103834913, LOC103854388, LOC103868437, LOC103838597, LOC103830040, LOC103837173, LOC103830721, LOC103875216, LOC103864175, LOC103831007, LOC103840648, LOC103857507,
LOC103836433, LOC103852994, LOC103854407, LOC103853962, LOC103851203, LOC103840954, LOC103833500, LOC103836712, LOC103859831, LOC103854539, LOC103863925, LOC103830429, LOC103841365, LOC103838034, LOC103855987, LOC103861641, LOC103839739, LOC103857899, LOC103850082, LOC103837621, LOC103859577, LOC103868519, LOC103862204, LOC103844383, LOC103859410,
LOC103851901, LOC103835422, LOC103871191, LOC103839107, LOC103870846, LOC103859630, LOC103831917, LOC103863349, LOC103859655, LOC103842541, LOC103869094, LOC103846129, LOC103828449, LOC103860696, LOC103829268, LOC103836410, LOC103859010, LOC103875316, LOC103834521, LOC103853118, LOC103837908, LOC103856771, LOC103865075, LOC103835999, LOC103859766,
LOC103870169, LOC103836202, LOC103830594, LOC103849416, LOC103842655, LOC103850765, LOC103828498, LOC103864664, LOC103832587, LOC103836875, LOC103874962, LOC103872927, LOC103833812, LOC103831884, LOC103868666, LOC103837314, LOC103836606, LOC103847071, LOC103841372, LOC103839870, LOC103831313, LOC103851818, LOC103829262, LOC103861676, LOC103854018,
LOC103853259, LOC103847386, LOC103871560, LOC103843679, LOC103835706, LOC103837204, LOC103846318, LOC103866531, LOC103869416, LOC103832624, LOC103841676, LOC103831733, LOC103850681, LOC103865375, LOC103855837, LOC103845773, LOC103861399, LOC103840813, LOC103838572, LOC103860326, LOC103874644, LOC103851348, LOC103843086, LOC103839677, LOC103841583,
LOC103856379, LOC103859108, LOC103846733, LOC103860559, LOC103850479, LOC103870273, LOC103843040, LOC103861071, LOC103837884, LOC103845824, LOC103839010, LOC103855140, LOC103855699, LOC103842845, LOC103861199, LOC103864932, LOC103848802, LOC103832781, LOC103870779, LOC103839424, LOC103841220, LOC103851729, LOC103843926, LOC103856664, LOC103832611,
LOC103830388, LOC103863099, LOC103840431, LOC103847288, LOC103863673, LOC103860419, LOC103849154, LOC103834940, LOC103831420, LOC103844377, LOC103868107, LOC103870640, LOC103835365, LOC103859403, LOC103848542, LOC103830529, LOC103838151, LOC103862551, LOC103870993, LOC103828882, LOC103839833, LOC103855201, LOC103838951, LOC103850898, LOC103828072,
LOC103847837, LOC103833019, LOC103842887, LOC103845485, LOC103833528, LOC103843115, LOC103874587, LOC103835355, LOC103838409, LOC103829737, LOC103854367, LOC103834252, LOC103861983, LOC103845843, LOC103850351, LOC103858767, LOC103862969, LOC103867419, LOC103853887, LOC103857803, LOC103831093, LOC103862925, LOC103872489, LOC103874284, LOC103864879,
LOC103866756, LOC103829687, LOC103864661, LOC103851605, LOC103866564, LOC103846627, LOC103850286, LOC103828300, LOC103833921, LOC103858676, LOC103862060, LOC103843701, LOC103849150, LOC103850776, LOC103872191, LOC103844632, LOC103851523, LOC103841475, LOC103872244, LOC103854662, LOC103851655, LOC103827900, LOC103830494, LOC103872363, LOC103864128,
LOC103869381, LOC103864464, LOC103850397, LOC103865421, TRNAE-UUC, LOC103831307, LOC103828092, LOC103872352, LOC103834566, LOC103859098, LOC103855664, LOC103870709, LOC103865713, LOC103837503, LOC103871151, LOC103866581, LOC103834605, LOC103869172, LOC103849655, LOC103849062, LOC103854725, LOC103852524, LOC103841979, LOC103835784, LOC103837573,
LOC103862874, LOC103847085, LOC103869853, LOC103864257, LOC103832861, LOC103827716, LOC103828365, LOC103828522, LOC103873723, LOC103869113, LOC103838092, LOC103846296, LOC103849640, LOC103842470, LOC103848817, LOC103833807, LOC103853579, LOC103841928, LOC103831539, LOC103875449, LOC103827887, LOC103836583, LOC103828755, LOC103841644, LOC103850055,
LOC103844134, LOC103863171, LOC103842124, LOC103838539, LOC103841451, LOC103856138, LOC103867640, LOC103838521, LOC103830755, LOC103837295, LOC103874119, LOC103858073, LOC103855952, LOC103843390, LOC103834426, LOC103828362, LOC103858748, LOC103871815, LOC103871994, LOC103852714, LOC103844244, LOC103846176, LOC103872694, LOC103835619, LOC103836522,
LOC103874169, LOC103872715, LOC103840154, LOC103858225, LOC103844688, LOC103869972, LOC103829728, LOC103843997, LOC103848065, LOC103854027, LOC103874453, LOC103847358, LOC103841764, LOC103857571, LOC103832240, LOC103874435, LOC103855334, LOC103874723, LOC103862345, LOC103834645, LOC103846820, LOC103856507, LOC103828144, LOC103830913, LOC103840320,
LOC103850790, LOC103860245, LOC103872472, LOC103861561, LOC103843473, LOC103862541, LOC103859733, LOC103874263, LOC103846845, LOC103849658, LOC103827722, LOC103836627, LOC103830095, LOC103841627, LOC103866768, LOC103875309, LOC103841556, LOC103830198, LOC103856998, LOC103846220, LOC103858809, LOC103843782, LOC103828307, LOC103829471, LOC103847897,
LOC103844784, LOC103845641, LOC103842652, LOC103853235, LOC103845062, LOC103841963, LOC103838512, LOC103866234, LOC103857013, LOC103859151, LOC103866339, LOC103853780, LOC103833808, LOC103860336, LOC103857426, LOC103864557, LOC103843079, LOC103830440, LOC103833827, LOC103867037, LOC103865195, LOC103834350, LOC103871531, LOC103848164, LOC103855908,
LOC103860095, LOC103847505, LOC103832930, LOC103874592, LOC103851942, LOC103850965, LOC103852918, LOC103833046, LOC103840245, LOC103851736, LOC103845171, LOC103852032, LOC103851896, LOC103846423, LOC103862267, LOC103855867, LOC103870964, LOC103864523, LOC103857424, LOC103868327, LOC103871897, LOC103841068, LOC103848251, LOC103828764, LOC103849816,
LOC103836093, LOC103829640, LOC103835536, LOC103844286, LOC103847538, LOC103843685, LOC103875103, LOC103833406, LOC103829851, LOC103871791, LOC103851088, LOC103850093, LOC103869847, LOC103844056, LOC103845132, LOC103838188, LOC103832694, LOC103872401, LOC103874004, LOC103835268, LOC103850994, LOC103839689, LOC103842872, LOC103840271, LOC103842267,
LOC103828184, LOC103829567, LOC103865265, LOC103862639, LOC103836987, LOC103843002, LOC103864042, LOC103831177, LOC103871455, LOC103829125, LOC103834495, LOC103832393, LOC103857716, LOC103851666, LOC103827739, LOC103828084, LOC103850218, LOC103846420, LOC103842696, LOC103852087, LOC103862067, LOC103858753, LOC103835825, LOC103858314, LOC103842185,
LOC103862337, LOC103835150, LOC103842722, LOC103841353, LOC103859791, LOC103849928, LOC103852748, LOC103840837, LOC103846306, LOC103854095, LOC103844106, LOC103861176, LOC103867916, LOC103852801, LOC103869657, LOC103871963, LOC103860307, LOC103831175, LOC103840926, LOC103832826, LOC103864943, LOC103858570, LOC103871147, LOC103834077, LOC103834289,
LOC103858981, LOC103852682, LOC103867120, LOC103842991, LOC103859654, LOC103854437, LOC103868622, LOC103837550, LOC103838503, LOC103831082, LOC103842576, LOC103850646, LOC103864747, LOC103850746, LOC103851572, LOC103828493, LOC103863907, LOC103865533, LOC103873514, LOC103851327, LOC103849749, LOC103862773, LOC103865952, LOC103837075, LOC103829614,
LOC103830906, LOC103849148, LOC103854221, LOC103874242, LOC103840062, LOC103869645, LOC103836479, LOC103850173, LOC103852777, LOC103833369, LOC103860783, LOC103834574, LOC103872416, LOC103849943, LOC103853213, LOC103852138, LOC103862897, LOC103831946, LOC103867899, LOC103827836, LOC103865491, LOC103871519, LOC103868539, LOC103847987, LOC103849095,
LOC103859270, LOC103873770, LOC103863292, LOC103854728, LOC103866240, LOC103832314, LOC103856257, LOC103872187, LOC103834371, LOC103869371, LOC103855954, LOC103840026, LOC103837858, LOC103867207, LOC103864677, LOC103860533, LOC103832486, LOC103832237, LOC103873049, LOC103851484, LOC103859122, LOC103866703, LOC103859424, LOC103827535, LOC103875041,
LOC103854670, LOC103846850, LOC103851329, LOC103865620, LOC103859796, LOC103832013, LOC103833895, LOC103861053, LOC103873995, LOC103858848, LOC103852499, LOC103852811, LOC103831501, LOC103857283, LOC103872438, LOC103858014, LOC103837620, LOC103838232, LOC103841715, LOC103828195, LOC103832712, LOC103871056, LOC103860382, LOC103872951, LOC103863968,
LOC103856512, LOC103868306, LOC103857108, LOC103836763, LOC103865577, LOC103848504, LOC103844787, LOC103843820, LOC103862723, LOC103873944, LOC103837977, LOC103850022, LOC103843884, LOC103874372, LOC103860754, LOC103840307, LOC103868699, LOC103862047, LOC103872036, LOC103855788, LOC103873228, LOC103874869, LOC103841720, LOC103855040, LOC103865929,
LOC103859559, LOC103842715, LOC103828537, LOC103849862, LOC103864215, LOC103858457, LOC103837976, LOC103874220, LOC103828220, LOC103864802, LOC103843939, LOC103841421, LOC103848814, LOC103828747, LOC103861716, LOC103849368, LOC103832915, LOC103855408, LOC103854635, LOC103870987, LOC103852859, LOC103851111, LOC103860782, LOC103835412, LOC103874725,
LOC103843264, LOC103851963, LOC103842881, LOC103874596, LOC103863324, LOC103849374, LOC103870208, LOC103869378, LOC103850283, LOC103872010, LOC103829600, LOC103849941, LOC103837514, LOC103834656, LOC103853534, LOC103866974, LOC103850769, LOC103868890, LOC103872790, LOC103828642, LOC103871392, LOC103850485, LOC103873901, LOC103845342, LOC103862937,
LOC103874493, LOC103856392, LOC103838229, LOC103864446, LOC103863938, LOC103874831, LOC103852315, LOC103871575, LOC103834390, LOC103850720, LOC103833363, LOC103835690, LOC103853966, LOC103870075, LOC103864619, LOC103861254, LOC103856108, LOC103855036, LOC103858774, LOC103829620, LOC103868884, LOC103833112, LOC103845761, LOC103870638, LOC103871742,
LOC103868411, LOC103842729, LOC103871969, LOC103854281, LOC103839167, LOC103843774, LOC103836925, LOC103869918, LOC103874286, LOC103831750, LOC103867267, LOC103829991, LOC103857204, LOC103849737, LOC103843836, LOC103861296, LOC103839878, LOC103837367, LOC103829596, LOC103838705, LOC103827817, LOC103832428, LOC103854048, LOC103835926, LOC103861667,
LOC103851293, LOC103871111, TRNAA-UGC, LOC103839439, LOC103846567, LOC103835718, LOC103832459, LOC103843993, LOC103855300, LOC103830804, LOC103854494, LOC103873493, LOC103874746, LOC103845970, LOC103833548, LOC103862207, LOC103834486, LOC103841328, LOC103837896, LOC103867214, LOC103872973, LOC103831109, LOC103850867, LOC103864358, LOC103836841,
LOC103855804, LOC103874208, LOC103835477, LOC103828818, LOC103872039, LOC103836553, LOC103857696, LOC103872162, LOC103867543, LOC103868005, LOC103836061, LOC103872879, LOC103834649, LOC103830370, LOC103841517, LOC103860792, LOC103862996, LOC103852947, LOC103869041, LOC103846918, LOC103874573, LOC103857094, LOC103857924, LOC103856047, LOC103854203,
LOC103858930, LOC103860562, LOC103840735, LOC103829465, LOC103839517, LOC103843549, LOC103867807, LOC103838823, LOC103868080, LOC103870400, LOC103851050, LOC103867004, LOC103841258, LOC103834133, LOC103860553, LOC103866228, LOC103831759, LOC103852353, LOC103871888, LOC103844523, LOC103873612, LOC103858819, LOC103827614, LOC103840184, LOC103840711,
LOC103869595, LOC103865055, LOC103855869, LOC103833297, LOC103839124, LOC103860964, LOC103855436, LOC103847206, LOC103851762, LOC103869866, LOC103850913, LOC103834197, LOC103837921, LOC103838950, LOC103845239, LOC103856922, LOC103842045, LOC103860980, LOC103831314, LOC103846520, LOC103874830, LOC103834868, LOC103843407, LOC103827546, LOC103854147,
LOC103855558, LOC103846612, LOC103855618, LOC103850703, LOC103835527, LOC103856295, LOC103836556, LOC103875004, LOC103845873, LOC103834487, LOC103831415, LOC103858891, LOC103872267, LOC103828201, LOC103861293, LOC103827524, LOC103873591, LOC103870630, LOC103829938, LOC103871650, LOC103837088, LOC103834737, LOC103848892, LOC103857365, LOC103851873,
LOC103868777, LOC103864785, LOC103860940, LOC103836008, LOC103837410, LOC103872814, LOC103850012, LOC103859879, LOC103864097, LOC103829236, LOC103851397, LOC103827737, LOC103838173, LOC103831280, LOC103830769, LOC103854706, LOC103829573, LOC103840341, LOC103841229, LOC103834858, LOC103846239, LOC103874143, LOC103843497, LOC103834480, LOC103871893,
LOC103860047, LOC103862904, LOC103874335, LOC103829691, LOC103853153, LOC103853367, LOC103837399, LOC103851062, LOC103866597, LOC103839571, LOC103849175, LOC103863112, LOC103860343, LOC103871546, LOC103844435, LOC103857447, LOC103838886, LOC103849172, LOC103829380, LOC103861128, LOC103837392, LOC103837456, LOC103853464, LOC103834361, LOC103872250,
LOC103852877, LOC103841946, LOC103830965, LOC103845149, LOC103855402, LOC103829147, LOC103854653, LOC103843287, LOC103835195, LOC103859651, LOC103870996, LOC103874671, LOC103853684, LOC103845525, LOC103833085, LOC103847710, LOC103856556, LOC103867711, LOC103834938, LOC103873845, LOC103870547, LOC103870840, LOC103841673, LOC103869669, LOC103863281,
LOC103851073, LOC103839059, LOC103837146, LOC103856457, LOC103828345, LOC103857355, LOC103828635, LOC103852014, LOC103829275, LOC103869875, LOC103829342, LOC103860770, LOC103838221, LOC103865649, LOC103839816, LOC103871525, LOC103874059, LOC103832273, LOC103869956, LOC103846450, LOC103831353, LOC103849034, LOC103854128, LOC103839887, LOC103856817,
LOC103828769, LOC103850576, LOC103837513, LOC103851496, LOC103864231, LOC103859528, LOC103839551, LOC103843842, LOC103867240, LOC103829918, LOC103852676, LOC103859090, LOC103874772, LOC103874908, LOC103851137, LOC103845605, LOC103855031, LOC103846356, LOC103855999, LOC103852653, LOC103871465, LOC103852135, LOC103843061, LOC103856331, LOC103865608,
LOC103838126, LOC103874302, LOC103856724, LOC103856070, LOC103865844, LOC103852602, LOC103840138, LOC103873637, LOC103862888, LOC103856051, LOC103871192, LOC103847448, LOC103874228, LOC103866305, LOC103857518, LOC103840600, LOC103845484, LOC103858435, LOC103834900, LOC103862735, LOC103845943, LOC103863709, LOC103859351, LOC103842660, LOC103845538,
LOC103841659, LOC103832546, LOC103862959, LOC103862260, LOC103863472, LOC103852385, LOC103874028, LOC103865623, LOC103844935, LOC103835545, LOC103839630, LOC103870646, LOC103829645, LOC103875080, LOC103829657, LOC103830646, LOC103863541, LOC103873253, LOC103845793, LOC103842561, LOC103869342, LOC103848698, LOC103849110, LOC103851546, LOC103835294,
LOC103836557, LOC103834285, LOC103845223, LOC103866687, LOC103872799, LOC103872835, LOC103875368, LOC103847549, LOC103860907, LOC103851715, LOC103849167, LOC103859613, LOC103872368, LOC103855810, LOC103865761, LOC103844966, LOC103860444, LOC103834674, LOC103865118, LOC103839039, LOC103834446, LOC103861074, LOC103872276, LOC103837778, LOC103846799,
LOC103866637, LOC103831173, LOC103857266, LOC103861587, LOC103828098, LOC103833274, LOC103845808, LOC103867135, LOC103851769, LOC103871898, LOC103852246, LOC103828222, LOC103856783, LOC103861692, LOC103859836, LOC103836378, LOC103861332, LOC103827852, LOC103841054, LOC103847073, LOC103830790, LOC103858587, LOC103833262, LOC103873979, LOC103858514,
LOC103830364, LOC103834264, LOC103830405, LOC103836710, LOC103862425, LOC103855445, LOC103856041, LOC103863435, LOC103839504, LOC103872142, LOC103844627, LOC103844693, LOC103830324, LOC103873186, LOC103838321, LOC103834340, LOC103862044, LOC103852666, LOC103861583, LOC103871515, LOC103832120, LOC103843683, LOC103827749, LOC103843139, LOC103847058,
LOC103872310, LOC103842085, LOC103863926, LOC103873515, LOC103856518, LOC103858087, LOC103870364, LOC103862485, LOC103850995, LOC103856149, LOC103841145, LOC103864922, LOC103836891, LOC103850135, LOC103849297, LOC103855091, LOC103855271, LOC103851384, LOC103863765, LOC103852747, LOC103855204, LOC103851936, LOC103849181, LOC103831914, LOC103830122,
LOC103873087, LOC103870520, LOC103873800, LOC103840318, LOC103837953, LOC103862640, LOC103837655, LOC103874014, LOC103838547, LOC103864396, LOC103857594, LOC103846597, LOC103870871, LOC103871652, LOC103858355, LOC103858871, LOC103830078, LOC103830474, LOC103872128, LOC103844515, LOC103845706, LOC103875439, LOC103859344, LOC103863546, LOC103836658,
LOC103844417, LOC103863890, LOC103845886, LOC103870082, LOC103866333, LOC103832367, LOC103851059, LOC103838063, LOC103854508, LOC103863717, LOC103830682, LOC103862860, LOC103832263, LOC103830310, LOC103828371, LOC103845033, LOC103832845, LOC103834842, LOC103869465, LOC103868219, LOC103861987, LOC103846997, LOC103829672, LOC103869984, LOC103838920,
LOC103850172, LOC103851590, LOC103832088, LOC103860429, LOC103855786, LOC103853181, LOC103828959, LOC103865061, LOC103849254, LOC103850347, LOC103861794, LOC103866350, LOC103842689, LOC103830407, LOC103854881, LOC103862131, LOC103854749, LOC103862547, LOC103841084, LOC103858712, LOC103863097, LOC103845116, LOC103832918, LOC103861624, LOC103834802,
LOC103829975, LOC103837267, LOC103851710, LOC103835643, LOC103835039, LOC103860115, LOC103870429, LOC103835117, LOC103869201, LOC103831176, LOC103832707, LOC103872593, LOC103829438, LOC103856619, LOC103871046, LOC103845459, LOC103855861, LOC103871951, LOC103871833, LOC103855571, LOC103829510, LOC103851053, LOC103848046, LOC103863391, LOC103841186,
LOC103849551, LOC103830883, LOC103847009, LOC103833843, LOC103828436, LOC103850211, LOC103830162, LOC103862354, LOC103829959, LOC103862711, LOC103834552, LOC103828232, LOC103869340, LOC103852178, LOC103834886, LOC103829693, LOC103865276, LOC103853713, LOC103839754, LOC103849898, LOC103859821, LOC103851578, LOC103837281, LOC103850915, LOC103863095,
LOC103870555, LOC103861061, LOC103852051, LOC103858026, LOC103856247, LOC103844621, LOC103840766, LOC103871588, LOC103843166, LOC103870338, LOC103858429, LOC103847182, LOC103870200, LOC103830064, LOC103863295, LOC103866551, LOC103856514, LOC103842056, LOC103837313, LOC103872123, LOC103837941, LOC103827503, LOC103848844, LOC103828664, LOC103865547,
LOC103855328, LOC103872233, LOC103849725, LOC103867292, LOC103845512, LOC103873741, LOC103836074, LOC103834412, LOC103869472, LOC103844235, LOC103852785, LOC103846842, LOC103834950, LOC103865575, LOC103853454, LOC103831179, LOC103859671, LOC103863359, LOC103830872, LOC103839513, LOC103841957, LOC103870330, LOC103862449, LOC103839274, LOC103844459,
LOC103851117, LOC103843621, LOC103831993, LOC103871326, LOC103841562, LOC103834111, LOC103829422, LOC103842134, LOC103871597, LOC103833313, LOC103866745, LOC103864648, LOC103872045, LOC103843148, LOC103860822, LOC103858933, LOC103856750, LOC103859519, LOC103856916, LOC103868737, LOC103855275, LOC103846504, LOC103860957, LOC103835395, LOC103868285,
LOC103870844, LOC103861182, LOC103838652, LOC103861035, LOC103849364, LOC103855934, LOC103870574, LOC103858473, LOC103834145, LOC103873110, LOC103862768, LOC103827669, LOC103844121, LOC103874273, LOC103873540, LOC103868343, LOC103842653, LOC103849633, LOC103864073, LOC103859500, LOC103870482, LOC103836625, LOC103873736, LOC103834832, LOC103836510,
LOC103862368, LOC103829593, LOC103865511, LOC103854262, LOC103852065, LOC103837549, LOC103837076, LOC103866341, LOC103831691, LOC103828633, LOC103844336, LOC103853785, LOC103836764, LOC103843227, LOC103857755, LOC103842337, LOC103858185, LOC103851383, LOC103830086, LOC103857790, LOC103863500, LOC103834892, LOC103856864, LOC103874784, LOC103832818,
LOC103872106, LOC103869422, LOC103854792, LOC103852574, LOC103837998, LOC103843890, LOC103874041, LOC103838181, LOC103845415, LOC103875275, LOC103861643, LOC103836300, LOC103845931, LOC103857558, LOC103829385, LOC103836127, LOC103861039, LOC103832484, LOC103839183, LOC103837708, LOC103864066, LOC103860640, LOC103837023, LOC103831018, LOC103841503,
LOC103853026, LOC103854973, LOC103842393, LOC103849054, LOC103861468, LOC103866618, LOC103844190, LOC103869548, LOC103873063, LOC103847709, LOC103828123, LOC103870425, LOC103834442, LOC103873174, LOC103836578, LOC103861310, LOC103854190, LOC103868357, LOC103845456, LOC103866231, LOC103843449, LOC103853932, LOC103836890, LOC103840627, LOC103870013,
LOC103846354, LOC103832677, LOC103828077, LOC103841861, LOC103844381, LOC103850388, LOC103831724, LOC103839656, LOC103870821, LOC103855476, LOC103861976, LOC103832600, LOC103863275, LOC103837527, LOC103831417, LOC103841750, LOC103858427, LOC103871343, LOC103859959, LOC103851109, LOC103831269, LOC103836564, LOC103830643, LOC103843709, LOC103855812,
LOC103850099, LOC103829461, LOC103862636, LOC103835283, LOC103830523, LOC103871432, LOC103845887, LOC103864309, LOC103869740, LOC103871696, LOC103833552, LOC103832357, LOC103870327, LOC103846602, LOC103858515, LOC103845699, LOC103833751, LOC103836296, LOC103855489, LOC103834915, LOC103864091, LOC103866086, LOC103865757, LOC103862446, LOC103848459,
LOC103856644, LOC103870439, LOC103831752, LOC103865424, LOC103871867, LOC103839575, LOC103862625, LOC103872661, LOC103845895, LOC103866159, LOC103859214, LOC103861114, LOC103837528, LOC103838747, LOC103845563, LOC103833701, LOC103840178, LOC103838558, LOC103844679, LOC103831031, LOC103827583, LOC103836060, LOC103854710, LOC103853480, LOC103866653,
LOC103249152, LOC103861430, LOC103858194, LOC103868647, LOC103861966, LOC103843746, LOC103833775, LOC103834615, LOC103862590, LOC103851165, LOC103869547, LOC103873820, LOC103842586, LOC103842263, LOC103832787, LOC103840580, LOC103837496, LOC103835574, LOC103864233, LOC103852971, LOC103847545, LOC103867880, LOC103848550, LOC103845852, LOC103857016,
LOC103838114, LOC103838152, LOC103830311, LOC103856991, LOC103846574, LOC103846278, LOC103843105, LOC103828407, LOC103857969, LOC103833358, LOC103831194, LOC103834885, LOC103841310, LOC103831763, LOC103872545, LOC103842136, LOC103843999, LOC103857486, LOC103866731, LOC103866773, LOC103857006, LOC103871114, LOC103834204, LOC103852011, LOC103854397,
LOC103856310, LOC103841452, LOC103838472, LOC103841399, LOC103851488, LOC103866569, LOC103869062, LOC103856438, LOC103834227, LOC103864229, LOC103860262, LOC103875164, LOC103836374, LOC103851290, LOC103832882, LOC103858686, LOC103865167, LOC103832101, LOC103862731, LOC103845247, LOC103830236, LOC103852864, LOC103857185, LOC103862145, LOC103838375,
LOC103829456, LOC103837660, LOC103868065, LOC103830751, LOC103871862, LOC103859988, LOC103867101, LOC103873234, LOC103837501, LOC103851438, LOC103847477, LOC103848858, LOC103868674, LOC103835950, LOC103875350, LOC103861043, LOC103827648, LOC103872615, LOC103860786, LOC103844682, LOC103844785, LOC103830802, LOC103853859, LOC103832614, LOC103844887,
LOC103856365, LOC103845645, LOC103832194, LOC103866533, LOC103835442, LOC103848939, LOC103827579, LOC103859285, LOC103865942, LOC103860227, LOC103831552, LOC103833136, LOC103833661, LOC103830620, LOC103831718, LOC103855074, LOC103854745, LOC103850956, LOC103832648, LOC103831855, LOC103863839, LOC103861773, LOC103858072, LOC103862029, LOC103850472,
LOC103838295, LOC103857994, TRNAN-GUU, LOC103864553, LOC103830143, LOC103867142, LOC103832749, LOC103864381, LOC103830651, LOC103832753, LOC103861276, LOC103838673, LOC103845322, LOC103839219, LOC103828327, LOC103871496, LOC103873557, LOC103860478, LOC103868231, LOC103846333, LOC103842564, LOC103828185, LOC103861018, LOC103862775, LOC103831824,
LOC103837447, LOC103847998, LOC103830124, LOC103855172, LOC103828594, LOC103828285, LOC103865247, LOC103863481, LOC103840525, LOC103843313, LOC103846973, LOC103842641, LOC103836328, LOC103869873, LOC103856805, LOC103875446, LOC103832117, LOC103854939, LOC103868655, LOC103844367, LOC103834781, LOC103842571, LOC103830533, LOC103834208, LOC103831041,
LOC103833633, LOC103829364, LOC103858914, LOC103864302, LOC103834237, LOC103865365, LOC103829591, LOC103853635, LOC103845379, LOC103857749, LOC103846049, LOC103861972, LOC103842077, LOC103829419, LOC103875456, LOC103836006, LOC103869011, LOC103867159, LOC103870592, LOC103828243, LOC103850374, LOC103872020, LOC103846974, LOC103835606, LOC103838565,
LOC103832086, LOC103855336, LOC103859175, LOC103867348, LOC103847443, LOC103865693, LOC103871628, LOC103864276, LOC103863591, LOC103836445, LOC103829690, LOC103835152, LOC103849209, LOC103830839, LOC103834727, LOC103860763, LOC103849458, LOC103874595, LOC103837270, LOC103845865, LOC103851092, LOC103863743, LOC103846227, LOC103862717, LOC103846647,
LOC103832074, LOC103860165, LOC103843120, LOC103835238, LOC103856272, LOC103840337, LOC103837722, LOC103846923, LOC103864414, LOC103856716, LOC103831669, LOC103832885, LOC103858327, LOC103832822, LOC103872117, LOC103870058, LOC103867805, LOC103828034, LOC103830448, LOC103858806, LOC103845834, LOC103834189, LOC103853151, LOC103836825, LOC103854772,
LOC103833743, LOC103831909, LOC103867275, LOC103865133, LOC103847117, LOC103858728, LOC103859436, LOC103861934, LOC103844256, LOC103836682, LOC103864067, LOC103828193, LOC103866784, LOC103867959, LOC103862720, LOC103842682, LOC103838667, LOC103853140, LOC103863551, LOC103846050, LOC103835750, LOC103846305, LOC103828966, LOC103865710, LOC103872670,
LOC103844144, LOC103836629, LOC103832970, LOC103832353, LOC103861348, LOC103835943, LOC103835711, LOC103850430, LOC103853289, LOC103838306, LOC103872856, LOC103834218, LOC103840447, LOC103830004, LOC103835134, LOC103871799, LOC103857529, LOC103861588, LOC103868916, LOC103849503, LOC103867943, LOC103862646, LOC103869751, LOC103848566, LOC103834849

Regulon: LOC103858179 targets
